Thiamine diphosphate biosynthesis in Olivibacter domesticus

Class: Cofactor biosynthesis. Proteins placed by automatic annotation (unreviewed entries).

Sub-pathway: thiamine phosphate from 4-amino-2-methyl-5-diphosphomethylpyrimidine and 4-methyl-5-(2-phosphoethyl)-thiazole
Step 1 of 1: thiamine phosphate synthase (EC 2.5.1.3). Genes: thiE (SAMN05661044_03001, A0A1H7RYU3)
  2-[(2R,5Z)-2-carboxy-4-methylthiazol-5(2H)-ylidene]ethyl phosphate + 4-amino-2-methyl-5-(diphosphooxymethyl)pyrimidine + 2 H(+) = thiamine phosphate + CO2 + diphosphate [RHEA:47844]
  2-(2-carboxy-4-methylthiazol-5-yl)ethyl phosphate + 4-amino-2-methyl-5-(diphosphooxymethyl)pyrimidine + 2 H(+) = thiamine phosphate + CO2 + diphosphate [RHEA:47848]
  4-methyl-5-(2-phosphooxyethyl)-thiazole + 4-amino-2-methyl-5-(diphosphooxymethyl)pyrimidine + H(+) = thiamine phosphate + diphosphate [RHEA:22328]

Sub-pathway: thiamine diphosphate from thiamine phosphate
Step 1 of 1: thiamine-phosphate kinase (EC 2.7.4.16). Genes: thiL (SAMN05661044_03096, A0A1H7S6K5)
  thiamine phosphate + ATP = thiamine diphosphate + ADP [RHEA:15913]

Not placed at a step:
Member: phosphomethylpyrimidine synthase (EC 4.1.99.17). Genes: thiC (SAMN05661044_02999, A0A1H7S159)
  5-amino-1-(5-phospho-beta-D-ribosyl)imidazole + S-adenosyl-L-methionine = 4-amino-2-methyl-5-(phosphooxymethyl)pyrimidine + CO + 5'-deoxyadenosine + formate + L-methionine + 3 H(+) [RHEA:24840]
Member: thiazole synthase (EC 2.8.1.10). Genes: thiG (SAMN05661044_03002, A0A1H7RZB1)
  [ThiS sulfur-carrier protein]-C-terminal-Gly-aminoethanethioate + 2-iminoacetate + 1-deoxy-D-xylulose 5-phosphate = [ThiS sulfur-carrier protein]-C-terminal Gly-Gly + 2-[(2R,5Z)-2-carboxy-4-methylthiazol-5(2H)-ylidene]ethyl phosphate + 2 H2O + H(+) [RHEA:26297]
